# Butanoate metabolism - Eubacterium sulci
KEGG pathway euu00650
Organism: Eubacterium sulci (Prokaryotes > Bacteria > Clostridia > unclassified Anaerovoracaceae)
Projected from a reference pathway through KEGG orthologs, so not all of it need apply to this organism.
Class: Metabolism > Carbohydrate metabolism

Reactions
  Acetyl-CoA <=> Acetoacetyl-CoA. 2 Acetyl-CoA <=> CoA + Acetoacetyl-CoA (R00238, EC 2.3.1.9). Catalysed by acetyl-CoA C-acetyltransferase: ADJ67_07405.
  L-Glutamate => 4-Aminobutanoate. L-Glutamate <=> 4-Aminobutanoate + CO2 (R00261, EC 4.1.1.15). Catalysed by glutamate decarboxylase: ADJ67_02320.
  Acetoacetyl-CoA <=> Acetoacetate. Acetoacetyl-CoA + Acetate <=> Acetoacetate + Acetyl-CoA (R01359, EC 2.8.3.8). Catalysed by acetate CoA/acetoacetate CoA-transferase alpha subunit: ADJ67_02670; acetate CoA/acetoacetate CoA-transferase beta subunit: ADJ67_02675.
  Pyruvate => Acetyl-CoA. 2 Reduced ferredoxin + Acetyl-CoA + CO2 + 2 H+ <=> 2 Oxidized ferredoxin + Pyruvate + CoA (R01196, EC 1.2.7.1). Catalysed by pyruvate-ferredoxin/flavodoxin oxidoreductase: ADJ67_02680.
  Butanoyl-CoA => Crotonoyl-CoA. Butanoyl-CoA + FAD <=> FADH2 + Crotonoyl-CoA (R01175, EC 1.3.8.1). Catalysed by butyryl-CoA dehydrogenase: ADJ67_05570.
  Butanoyl-CoA <=> Butanoic acid. Butanoyl-CoA + Acetate <=> Butanoic acid + Acetyl-CoA (R01179, EC 2.8.3.8). Catalysed by acetate CoA/acetoacetate CoA-transferase alpha subunit: ADJ67_02670; acetate CoA/acetoacetate CoA-transferase beta subunit: ADJ67_02675.
  Crotonoyl-CoA <=> (S)-3-Hydroxybutanoyl-CoA. (S)-3-Hydroxybutanoyl-CoA <=> Crotonoyl-CoA + H2O (R03026, EC 4.2.1.150). Catalysed by short-chain-enoyl-CoA hydratase: ADJ67_04125.
  (S)-3-Hydroxybutanoyl-CoA <=> Acetoacetyl-CoA. (S)-3-Hydroxybutanoyl-CoA + NADP+ <=> Acetoacetyl-CoA + NADPH + H+ (R01976, EC 1.1.1.157). Catalysed by 3-hydroxybutyryl-CoA dehydrogenase: ADJ67_00950.
